AMP biosynthesis via salvage pathway in Streptococcus chosunensis

Class: Purine metabolism. Proteins placed by automatic annotation (unreviewed entries).

Sub-pathway: AMP from ADP
Step 1 of 1: adenylate kinase (EC 2.7.4.3). Genes: adk (D7D54_07005, A0A3B0BFQ7)
  AMP + ATP = 2 ADP [RHEA:12973]

Sub-pathway: AMP from adenine
Step 1 of 1: adenine phosphoribosyltransferase (EC 2.4.2.7). Genes: apt (D7D54_04575, A0A3B0BMN0)
  AMP + diphosphate = 5-phospho-alpha-D-ribose 1-diphosphate + adenine [RHEA:16609]
